Organism: Arabidopsis thaliana
Source: MapMan bin assignment (MapMan store resource 532)

Maturase (1):
MATR

Factor (1):
AT5G19830

Factor (1):
AT1G66345

Factor (1):
AT3G16010

Factor (1):
AT4G01400

Factor (1):
RUG3

Factor (1):
ABO5

Factor (1):
AT1G06270

Factor (1):
AT5G64320

Factor (1):
AT3G61360

Factor (1):
AT3G22450

Type-I factor (2):
AT5G46920 nMAT1

CFM-type factor families (3):
- AT2G28480 (RNA-binding CRS1 / YhbY (CRM) domain protein)
- AT3G27550 (RNA-binding CRS1 / YhbY (CRM) domain protein)
- AT4G13070 (RNA-binding CRS1 / YhbY (CRM) domain protein)

Type-II factor (2):
- AT1G74350 (Intron maturase, type II family protein)
- AT5G04050 (RNA-directed DNA polymerase (reverse transcriptase))

Group-II intron helicase (2):
- PMH2 (putative mitochondrial RNA helicase 2)
- PMH1 (putative mitochondrial RNA helicase 1)

Group-I intron helicase (1):
- ABO6 (DEA(D/H)-box RNA helicase family protein)

Factor (1):
AT2G44020

Factor (1):
- OTP43 (Pentatricopeptide repeat (PPR) superfamily protein)

Factor (1):
- WTF9 (Ubiquitin carboxyl-terminal hydrolase family protein)

Factor (2):
AT4G31010, AT5G54890

MapMan bin: RNA processing > organelle machinery > pre-RNA splicing > mitochondrial RNA splicing
Identifier: 16.6.1.2
Parent bin: RNA processing > organelle machinery > pre-RNA splicing
Child terms with annotated genes: RNA processing > organelle machinery > pre-RNA splicing > mitochondrial RNA splicing > maturase (MatR) (1); RNA processing > organelle machinery > pre-RNA splicing > mitochondrial RNA splicing > splicing factor (mPTH) (1); RNA processing > organelle machinery > pre-RNA splicing > mitochondrial RNA splicing > splicing factor (MISF26) (1); RNA processing > organelle machinery > pre-RNA splicing > mitochondrial RNA splicing > splicing factor (MISF68) (1); RNA processing > organelle machinery > pre-RNA splicing > mitochondrial RNA splicing > splicing factor (MISF74) (1); RNA processing > organelle machinery > pre-RNA splicing > mitochondrial RNA splicing > splicing factor (RUG3) (1); RNA processing > organelle machinery > pre-RNA splicing > mitochondrial RNA splicing > splicing factor (ABO5) (1); RNA processing > organelle machinery > pre-RNA splicing > mitochondrial RNA splicing > splicing factor (MID1) (1); RNA processing > organelle machinery > pre-RNA splicing > mitochondrial RNA splicing > splicing factor (MTL1) (1); RNA processing > organelle machinery > pre-RNA splicing > mitochondrial RNA splicing > splicing factor (SLO3) (1); RNA processing > organelle machinery > pre-RNA splicing > mitochondrial RNA splicing > splicing factor (U18-L1) (1); RNA processing > organelle machinery > pre-RNA splicing > mitochondrial RNA splicing > type-I splicing factor (nMAT1/2) (2); RNA processing > organelle machinery > pre-RNA splicing > mitochondrial RNA splicing > CFM-type splicing factor families (3); RNA processing > organelle machinery > pre-RNA splicing > mitochondrial RNA splicing > type-II splicing factor (nMAT3/4) (2); RNA processing > organelle machinery > pre-RNA splicing > mitochondrial RNA splicing > group-II intron splicing RNA helicase (PMH) (2); RNA processing > organelle machinery > pre-RNA splicing > mitochondrial RNA splicing > group-I intron splicing RNA helicase (ABO6) (1); RNA processing > organelle machinery > pre-RNA splicing > mitochondrial RNA splicing > splicing factor (mTERF) (1); RNA processing > organelle machinery > pre-RNA splicing > mitochondrial RNA splicing > trans-splicing factor (OTP43) (1); RNA processing > organelle machinery > pre-RNA splicing > mitochondrial RNA splicing > splicing factor (WTF9) (1); RNA processing > organelle machinery > pre-RNA splicing > mitochondrial RNA splicing > splicing factor (mCSF) (2)
